Mageh1
Organism: Mus musculus (translated from human by orthology)
Identifier: Q9NWG9
Protein name: Melanoma-associated antigen H1

Regulation collected from pathway and interaction resources:
Binding partners, no direction known: Cdk5rap2 [HPRD, SPIKE; PMID 16169070]; Kpna2 [HPRD, SPIKE; PMID 15383276, 16713569]; Moap1 [HPRD, SPIKE; PMID 16189514, 16713569]; Nap1l5 [HPRD, SPIKE; PMID 16169070]; Pias4 [HPRD, SPIKE; PMID 15383276, 16713569]; Tada3 [HPRD, SPIKE; PMID 15383276, 16713569]